Pathway: Folate biosynthesis - Herbiconiux sp. L3-i23
KEGG pathway heh00790
Organism: Herbiconiux sp. L3-i23 (Prokaryotes > Bacteria > Actinomycetota > Herbiconiux)
Genes are placed on KEGG's reference pathway by orthology. The organism may not use every step.
Class: Metabolism > Metabolism of cofactors and vitamins

Tetrahydrofolate biosynthesis, GTP => THF (module M00126, partly present):
(1) GTP => Formamidopyrimidine nucleoside triphosphate. GTP + H2O <=> Formamidopyrimidine nucleoside triphosphate (R00428, EC 3.5.4.16). Catalysed by GTP cyclohydrolase IA: folE (L3i23_27480).
(2) Formamidopyrimidine nucleoside triphosphate => 2,5-Diaminopyrimidine nucleoside triphosphate. Formamidopyrimidine nucleoside triphosphate + H2O <=> 2,5-Diaminopyrimidine nucleoside triphosphate + Formate (R05046, EC 3.5.4.16). Catalysed by GTP cyclohydrolase IA: folE.
(3) 2,5-Diaminopyrimidine nucleoside triphosphate <=> 2,5-Diamino-6-(5'-triphosphoryl-3',4'-trihydroxy-2'-oxopentyl)-amino-4-oxopyrimidine (R05048, EC 3.5.4.16). Catalysed by GTP cyclohydrolase IA: folE.
(4) 2,5-Diamino-6-(5'-triphosphoryl-3',4'-trihydroxy-2'-oxopentyl)-amino-4-oxopyrimidine => 7,8-Dihydroneopterin 3'-triphosphate. 7,8-Dihydroneopterin 3'-triphosphate + H2O <=> 2,5-Diamino-6-(5'-triphosphoryl-3',4'-trihydroxy-2'-oxopentyl)-amino-4-oxopyrimidine (R04639, EC 3.5.4.16). Catalysed by GTP cyclohydrolase IA: folE.
(5) 7,8-Dihydroneopterin 3'-triphosphate => Dihydroneopterin phosphate. Reaction R04638. No gene is listed for this step.
(6) Dihydroneopterin phosphate => 7,8-Dihydroneopterin. Reaction R04621. No gene is listed for this step.
Alternative to steps 5-6: 7,8-Dihydroneopterin 3'-triphosphate => 7,8-Dihydroneopterin. 7,8-Dihydroneopterin 3'-triphosphate + 3 H2O <=> 7,8-Dihydroneopterin + 3 Orthophosphate (R04620, EC 3.1.3.1). Catalysed by alkaline phosphatase: L3i23_25850.
(7) 7,8-Dihydroneopterin => 6-(Hydroxymethyl)-7,8-dihydropterin. 7,8-Dihydroneopterin <=> Glycolaldehyde + 6-(Hydroxymethyl)-7,8-dihydropterin (R03504, EC 4.1.2.25). Catalysed by dihydroneopterin aldolase / 2-amino-4-hydroxy-6-hydroxymethyldihydropteridine diphosphokinase: L3i23_27460.
(8) 6-(Hydroxymethyl)-7,8-dihydropterin => 6-Hydroxymethyl-7,8-dihydropterin diphosphate. ATP + 6-(Hydroxymethyl)-7,8-dihydropterin <=> AMP + 6-Hydroxymethyl-7,8-dihydropterin diphosphate (R03503, EC 2.7.6.3). Catalysed by dihydroneopterin aldolase / 2-amino-4-hydroxy-6-hydroxymethyldihydropteridine diphosphokinase: L3i23_27460.
(9) From the product of step 7: 6-(Hydroxymethyl)-7,8-dihydropterin => Dihydropteroate. 6-(Hydroxymethyl)-7,8-dihydropterin + 4-Aminobenzoate <=> Dihydropteroate + H2O (R03066, EC 2.5.1.15). Catalysed by dihydropteroate synthase: folP (L3i23_27470).
(10) From the product of step 8: 6-Hydroxymethyl-7,8-dihydropterin diphosphate => Dihydropteroate. 6-Hydroxymethyl-7,8-dihydropterin diphosphate + 4-Aminobenzoate <=> Diphosphate + Dihydropteroate (R03067, EC 2.5.1.15). Catalysed by dihydropteroate synthase: folP.
(11) Dihydropteroate => Dihydrofolate. ATP + Dihydropteroate + L-Glutamate <=> ADP + Orthophosphate + Dihydrofolate (R02237, EC 6.3.2.12, 6.3.2.17). Catalysed by dihydrofolate synthase / folylpolyglutamate synthase: L3i23_19350.
(12) Dihydrofolate <=> Tetrahydrofolate. Reaction R00936 or R00939. No gene is listed for this step.

Molybdenum cofactor biosynthesis, GTP => molybdenum cofactor (module M00880, partly present):
(1) GTP => (8S)-3',8-Cyclo-7,8-dihydroguanosine 5'-triphosphate. GTP + S-Adenosyl-L-methionine + Reduced acceptor <=> (8S)-3',8-Cyclo-7,8-dihydroguanosine 5'-triphosphate + 5'-Deoxyadenosine + L-Methionine + Acceptor (R09394, EC 4.1.99.22). Catalysed by GTP 3',8-cyclase: moaA (L3i23_06220).
(2) (8S)-3',8-Cyclo-7,8-dihydroguanosine 5'-triphosphate => Precursor Z. (8S)-3',8-Cyclo-7,8-dihydroguanosine 5'-triphosphate + H2O <=> Precursor Z + Diphosphate (R11372, EC 4.6.1.17). Catalysed by cyclic pyranopterin monophosphate synthase: moaCB (L3i23_06260).
(3) Precursor Z => Molybdopterin. Precursor Z + 2 Thiocarboxy-[sulfur-carrier protein] <=> Molybdopterin + 2 Sulfur-carrier protein (R09395, EC 2.8.1.12). Catalysed by molybdopterin synthase catalytic subunit: moaE2 (L3i23_06250).
(4) Molybdopterin => Adenylated molybdopterin. Reaction R09726. No gene is listed for this step.
(5) Adenylated molybdopterin => Molybdoenzyme molybdenum cofactor. Adenylated molybdopterin + Molybdate <=> Molybdoenzyme molybdenum cofactor + AMP + H2O (R09735, EC 2.10.1.1). Catalysed by molybdopterin molybdotransferase: L3i23_06270.

Further reactions:
GTP => 2,5-Diamino-6-(5-phospho-D-ribosylamino)pyrimidin-4(3H)-one. GTP + 4 H2O <=> Formate + 2,5-Diamino-6-(5-phospho-D-ribosylamino)pyrimidin-4(3H)-one + 2 Orthophosphate (R00425, EC 3.5.4.25). Catalysed by 3,4-dihydroxy 2-butanone 4-phosphate synthase / GTP cyclohydrolase II: ribBA (L3i23_03330).
Tetrahydrofolate <=> THF-L-glutamate. ATP + Tetrahydrofolate + L-Glutamate <=> ADP + Orthophosphate + THF-L-glutamate (R00942, EC 6.3.2.17). Catalysed by dihydrofolate synthase / folylpolyglutamate synthase: L3i23_19350.
Chorismate => 4-Amino-4-deoxychorismate. Chorismate + L-Glutamine <=> 4-Amino-4-deoxychorismate + L-Glutamate (R01716, EC 2.6.1.85). Catalysed by para-aminobenzoate synthetase component II: L3i23_00160; para-aminobenzoate synthetase: L3i23_18720.
4-Amino-4-deoxychorismate => 4-Aminobenzoate. 4-Amino-4-deoxychorismate <=> 4-Aminobenzoate + Pyruvate (R05553, EC 4.1.3.38). Catalysed by 4-amino-4-deoxychorismate lyase: L3i23_04770.
THF-polyglutamate <=> THF-polyglutamate. ATP + THF-polyglutamate(n) + L-Glutamate <=> ADP + Orthophosphate + THF-polyglutamate(n+1) (R04241, EC 6.3.2.17). Catalysed by dihydrofolate synthase / folylpolyglutamate synthase: L3i23_19350.

Compounds on the reference map, across all species:
GTP; Tetrahydrofolate; 5-Phospho-alpha-D-ribose 1-diphosphate; 4-Hydroxybenzoate; Chorismate; Glycolaldehyde; Dihydrobiopterin; Tetrahydrobiopterin; Dihydrofolate; Folate; 4-Aminobenzoate; Sepiapterin; Dihydropteroate; 5,6,7,8-Tetrahydromethanopterin; 6-(Hydroxymethyl)-7,8-dihydropterin; 2,5-Diamino-6-(5-phospho-D-ribosylamino)pyrimidin-4(3H)-one; Pyrimidodiazepine; 7,8-Dihydrobiopterin; THF-polyglutamate; 6-Pyruvoyltetrahydropterin; 6-Lactoyl-5,6,7,8-tetrahydropterin; 6-Hydroxymethyl-7,8-dihydropterin diphosphate; 7,8-Dihydroneopterin; 7,8-Dihydroneopterin 3'-triphosphate; Formamidopyrimidine nucleoside triphosphate; 2,5-Diaminopyrimidine nucleoside triphosphate; Molybdopterin; Dihydroneopterin phosphate; Neopterin; 7,8-Dihydromethanopterin; 2,5-Diamino-6-(5'-triphosphoryl-3',4'-trihydroxy-2'-oxopentyl)-amino-4-oxopyrimidine; Biopterin; THF-L-glutamate; 4-Amino-4-deoxychorismate; 4a-Hydroxytetrahydrobiopterin; 7-Cyano-7-carbaguanine; 7-Aminomethyl-7-carbaguanine; Molybdoenzyme molybdenum cofactor; Precursor Z; Tetrahydrosarcinapterin; Adenylated molybdopterin; Guanylyl molybdenum cofactor; 6-Carboxy-5,6,7,8-tetrahydropterin; 7-Carboxy-7-carbaguanine; L-threo-Tetrahydrobiopterin; 4-(beta-D-Ribofuranosyl)aniline 5'-phosphate; N-[(7,8-Dihydropterin-6-yl)methyl]-4-(beta-D-ribofuranosyl)aniline 5'-phosphate; 7,8-Dihydroneopterin 2'-phosphate; 7,8-Dihydroneopterin 2',3'-cyclic phosphate; 5,6,7,8-Tetrahydromonapterin; 7,8-Dihydromonapterin; 7,8-Dihydroxanthopterin; 7,8-Dihydromonapterin 3'-triphosphate; 4-(beta-D-Ribofuranosyl)phenol 5'-phosphate; (8S)-3',8-Cyclo-7,8-dihydroguanosine 5'-triphosphate; Cytidylyl molybdenum cofactor; Thio-molybdenum cofactor; 6-(1'-Hydroxy-2'-oxopropyl)-tetrahydropterin

Related pathways:
Purine metabolism; Benzoate degradation; Phenylalanine, tyrosine and tryptophan biosynthesis; One carbon pool by folate; Methane metabolism
